Organism: Thinocorus orbignyianus. Proteins placed by automatic annotation (unreviewed entries).

Sub-pathway: AMP from IMP
Step 1 of 2: adenylosuccinate synthase (EC 6.3.4.4). Genes: Adss (THIORB_R11099, A0A7L1X422)
  IMP + L-aspartate + GTP = N(6)-(1,2-dicarboxyethyl)-AMP + GDP + phosphate + 2 H(+) [RHEA:15753]
Step 2 of 2: adenylosuccinate lyase (EC 4.3.2.2). Genes: Adsl (THIORB_R03020, A0A7L1XWS0)
  N(6)-(1,2-dicarboxyethyl)-AMP = fumarate + AMP [RHEA:16853]
  (2S)-2-[5-amino-1-(5-phospho-beta-D-ribosyl)imidazole-4-carboxamido]succinate = 5-amino-1-(5-phospho-beta-D-ribosyl)imidazole-4-carboxamide + fumarate [RHEA:23920]

Pathway: AMP biosynthesis via de novo pathway (purine metabolism) in Thinocorus orbignyianus.
